Gemmobacter-aquarius (paromita98/RECONSTRUCTION-OF-GENOME-SCALE-METABOLIC-MODEL): TCA cycle VII (acetate-producers)
Organism: Paragemmobacter aquarius
27 reactions and 4 genes.

1. (S)-Malate:oxygen oxidoreductase, EC 1.1.5.4, 1.1.3.3
   O2 + L-Malate → H2O2 + Oxaloacetate  (cytosol)
   KEGG R00360; MetaNetX MNXR101715

2. acetyl-CoA:oxaloacetate C-acetyltransferase (thioester-hydrolysing), EC 2.3.3.3, 2.3.3.16, 2.3.3.1, 4.1.3.7
   H2O + Acetyl-CoA + Oxaloacetate → H+ + CoA + Citrate  (cytosol)
   KEGG R00351; MetaNetX MNXR96920

3. citrate hydroxymutase, EC 4.2.1.3, 4.2.1.4
   Citrate ⇌ Isocitrate  (cytosol)
   KEGG R01324; MetaNetX MNXR95384

4. Isocitrate:NADP+ oxidoreductase (decarboxylating), EC 1.1.1.42
   NADP + Isocitrate → CO2 + 2-Oxoglutarate + NADPH  (cytosol)
   Genes: NZ_CP028918_1_2749880_2747688
   KEGG R00267; MetaNetX MNXR100781

5. 2-oxoglutarate synthase, EC 1.2.7.3, 1.2.7.9
   H+ + CO2 + Succinyl-CoA + 2 Reducedferredoxin ⇌ 2-Oxoglutarate + CoA + 2 Oxidizedferredoxin  (cytosol)

6. Isocitrate:NADP+ oxidoreductase (decarboxylating), EC 1.1.1.42
   NADP + Isocitrate ⇌ H+ + NADPH + Oxalosuccinate  (cytosol)
   Genes: NZ_CP028918_1_2749880_2747688
   KEGG R01899; MetaNetX MNXR105340

7. oxalosuccinate carboxy-lyase (2-oxoglutarate-forming), EC 1.1.1.42
   H+ + Oxalosuccinate → CO2 + 2-Oxoglutarate  (cytosol)
   Genes: NZ_CP028918_1_2749880_2747688
   KEGG R00268; MetaNetX MNXR105305

8. Isocitrate:NADP+ oxidoreductase, EC 1.1.1.42
   NADP + D-threo-Isocitric acid ⇌ H+ + NADPH + Oxalosuccinate  (cytosol)
   Genes: NZ_CP028918_1_2749880_2747688

9. Isocitrate:NADP+ oxidoreductase, EC 1.1.1.42
   NADP + D-erythro-Isocitric acid ⇌ H+ + NADPH + Oxalosuccinate  (cytosol)
   Genes: NZ_CP028918_1_2749880_2747688

10. isocitrate hydro-lyase (cis-aconitate-forming), EC 4.2.1.3, 4.2.1.4
   Isocitrate ⇌ H2O + cis-Aconitate  (cytosol)
   KEGG R01900; MetaNetX MNXR95387

11. citrate hydro-lyase (cis-aconitate-forming), EC 4.2.1.3, 4.2.1.4
   Citrate ⇌ H2O + cis-Aconitate  (cytosol)
   KEGG R01325; MetaNetX MNXR95386

12. isocitrate hydro-lyase (cis-aconitate-forming), EC 4.2.1.3, 4.2.1.4
   D-threo-Isocitric acid ⇌ H2O + cis-Aconitate  (cytosol)

13. isocitrate hydro-lyase (cis-aconitate-forming), EC 4.2.1.3, 4.2.1.4
   D-erythro-Isocitric acid ⇌ H2O + cis-Aconitate  (cytosol)

14. citrate hydroxymutase, EC 4.2.1.3, 4.2.1.4
   Citrate ⇌ D-threo-Isocitric acid  (cytosol)

15. Isocitrate:NADP+ oxidoreductase (decarboxylating), EC 1.1.1.42
   NADP + D-threo-Isocitric acid → CO2 + 2-Oxoglutarate + NADPH  (cytosol)
   Genes: NZ_CP028918_1_2749880_2747688

16. citrate hydroxymutase, EC 4.2.1.3, 4.2.1.4
   Citrate ⇌ D-erythro-Isocitric acid  (cytosol)

17. Isocitrate:NADP+ oxidoreductase (decarboxylating), EC 1.1.1.42
   NADP + D-erythro-Isocitric acid → CO2 + 2-Oxoglutarate + NADPH  (cytosol)
   Genes: NZ_CP028918_1_2749880_2747688

18. (S)-malate hydro-lyase (fumarate-forming), EC 4.2.1.2
   L-Malate ⇌ H2O + Fumarate  (cytosol)
   Genes: NZ_CP028918_1_2397657_2399033
   KEGG R01082; MetaNetX MNXR99705

19. fumarate reductase, EC 1.3.5.1
   Fumarate + Menaquinol 8 → Succinate + Menaquinone 8  (cytosol)
   Genes: NZ_CP028918_1_2706923_2706237

20. fumarate reductase complex (i.e. FRD, involved in anaerobic respiration, repressed in aerobic respiration), EC 1.3.5.1
   Succinate + Ubiquinone-8 → Fumarate + Ubiquinol-8  (cytosol)
   Genes: NZ_CP028918_1_2706923_2706237 or NZ_CP028918_1_2709538_2707760

21. fumarate reductase, EC 1.3.5.1
   Fumarate + 2-Demethylmenaquinol 8 → Succinate + 2-Demethylmenaquinone 8  (cytosol)
   Genes: NZ_CP028918_1_2706923_2706237

22. Succinic dehydrogenase, EC 1.3.5.1
   Succinate + Ubiquinone-6 → Fumarate + Ubiquinol-6  (cytosol)
   Genes: NZ_CP028918_1_2706923_2706237 or NZ_CP028918_1_2709538_2707760

23. succinate dehydrogenase (menaquinol 7:0 proton), EC 1.3.5.1
   Fumarate [cytosol] + mql7 [extracellular space] ⇌ Succinate [cytosol] + Menaquinone 7 [extracellular space]
   Genes: NZ_CP028918_1_2706923_2706237

24. succinate dehydrogenase (methylmenaquinol 7: 0proton), EC 1.3.5.1
   Fumarate [cytosol] + methymenaquinol 7 [extracellular space] → Succinate [cytosol] + methylmenaquinone 7 [extracellular space]
   Genes: NZ_CP028918_1_2706923_2706237

25. Malate dehydrogenase (menaquinone 8 as acceptor), EC 1.1.5.4, 1.1.3.3
   L-Malate + Menaquinone 8 → Oxaloacetate + Menaquinol 8  (cytosol)

26. FAD-dependent malate dehydrogenase, EC 1.1.5.4, 1.1.3.3
   L-Malate + Ubiquinone-8 → Oxaloacetate + Ubiquinol-8  (cytosol)

27. MDH4, EC 1.1.5.4, 1.1.3.3
   L-Malate + Menaquinone6 → Oxaloacetate + Menaquinol6  (cytosol)

Genes: NZ_CP028918_1_2749880_2747688, NZ_CP028918_1_2397657_2399033, NZ_CP028918_1_2706923_2706237, NZ_CP028918_1_2709538_2707760